Organism: Acinetobacter baylyi ADP1. Proteins placed by automatic annotation (unreviewed entries).

Sub-pathway: L-tryptophan from chorismate
Step 1 of 5: anthranilate synthase (EC 4.1.3.27). Genes: trpE (ACIAD0297, Q6FF98)
  chorismate + L-glutamine = anthranilate + pyruvate + L-glutamate + H(+) [RHEA:21732]
Step 3 of 5: phosphoribosylanthranilate isomerase (EC 5.3.1.24). Genes: trpF (ACIAD0635, Q6FEF2)
  N-(5-phospho-beta-D-ribosyl)anthranilate = 1-(2-carboxyphenylamino)-1-deoxy-D-ribulose 5-phosphate [RHEA:21540]

Pathway: L-tryptophan biosynthesis (amino-acid biosynthesis) in Acinetobacter baylyi ADP1.
